Organism: Donghicola eburneus. Proteins placed by automatic annotation (unreviewed entries).

Member: aldose 1-epimerase (EC 5.1.3.3). Genes: galM (KARMA_1987, A0A1M4MZ05)
  alpha-D-glucose = beta-D-glucose [RHEA:10264]

Pathway: hexose metabolism (carbohydrate metabolism) in Donghicola eburneus.
